Fatty acid biosynthesis in Origma solitaria

Class: Lipid metabolism. Proteins placed by automatic annotation (unreviewed entries).

Member: 3-hydroxyacyl-[acyl-carrier-protein] dehydratase (EC 4.2.1.59); 3-oxoacyl-[acyl-carrier-protein] reductase (EC 1.1.1.100); beta-ketoacyl-[acyl-carrier-protein] synthase I (EC 2.3.1.41); [acyl-carrier-protein] S-malonyltransferase (EC 2.3.1.39); enoyl-[acyl-carrier-protein] reductase (NADPH, Re-specific) (EC 1.3.1.39); enoyl-[acyl-carrier-protein] reductase (EC 1.3.1.104); oleoyl-[acyl-carrier-protein] hydrolase (EC 3.1.2.14); [acyl-carrier-protein] S-acetyltransferase (EC 2.3.1.38). Genes: Fasn (ORISOL_R15333, A0A7K6CWQ0)
  a (3R)-hydroxyacyl-[ACP] = a (2E)-enoyl-[ACP] + H2O [RHEA:13097]
  (3R)-hydroxydecanoyl-[ACP] = (2E)-decenoyl-[ACP] + H2O [RHEA:41860]
  a (3R)-hydroxyacyl-[ACP] + NADP(+) = a 3-oxoacyl-[ACP] + NADPH + H(+) [RHEA:17397]
  a fatty acyl-[ACP] + malonyl-[ACP] + H(+) = a 3-oxoacyl-[ACP] + holo-[ACP] + CO2 [RHEA:22836]
  holo-[ACP] + malonyl-CoA = malonyl-[ACP] + CoA [RHEA:41792]
  tetradecanoyl-[ACP] + malonyl-[ACP] + H(+) = 3-oxohexadecanoyl-[ACP] + holo-[ACP] + CO2 [RHEA:41900]
  dodecanoyl-[ACP] + malonyl-[ACP] + H(+) = 3-oxotetradecanoyl-[ACP] + holo-[ACP] + CO2 [RHEA:41884]
  octanoyl-[ACP] + malonyl-[ACP] + H(+) = 3-oxodecanoyl-[ACP] + holo-[ACP] + CO2 [RHEA:41852]
  hexanoyl-[ACP] + malonyl-[ACP] + H(+) = 3-oxooctanoyl-[ACP] + holo-[ACP] + CO2 [RHEA:41836]
  decanoyl-[ACP] + malonyl-[ACP] + H(+) = 3-oxododecanoyl-[ACP] + holo-[ACP] + CO2 [RHEA:41868]
  butanoyl-[ACP] + malonyl-[ACP] + H(+) = 3-oxohexanoyl-[ACP] + holo-[ACP] + CO2 [RHEA:41820]
  a 2,3-saturated acyl-[ACP] + NADP(+) = a (2E)-enoyl-[ACP] + NADPH + H(+) [RHEA:22564]
  (3R)-hydroxyhexadecanoyl-[ACP] = (2E)-hexadecenoyl-[ACP] + H2O [RHEA:41908]
  (3R)-hydroxydodecanoyl-[ACP] = (2E)-dodecenoyl-[ACP] + H2O [RHEA:41876]
  (3R)-hydroxyhexanoyl-[ACP] = (2E)-hexenoyl-[ACP] + H2O [RHEA:41828]
  3-oxodecanoyl-[ACP] + NADPH + H(+) = (3R)-hydroxydecanoyl-[ACP] + NADP(+) [RHEA:41856]
  (2E)-butenoyl-[ACP] + NADPH + H(+) = butanoyl-[ACP] + NADP(+) [RHEA:41812]
  3-oxohexadecanoyl-[ACP] + NADPH + H(+) = (3R)-hydroxyhexadecanoyl-[ACP] + NADP(+) [RHEA:41904]
  3-oxobutanoyl-[ACP] + NADPH + H(+) = (3R)-hydroxybutanoyl-[ACP] + NADP(+) [RHEA:41804]
  (3R)-hydroxyoctanoyl-[ACP] = (2E)-octenoyl-[ACP] + H2O [RHEA:41844]
  3-oxohexanoyl-[ACP] + NADPH + H(+) = (3R)-hydroxyhexanoyl-[ACP] + NADP(+) [RHEA:41824]
  hexadecanoyl-[ACP] + malonyl-[ACP] + H(+) = 3-oxooctadecanoyl-[ACP] + holo-[ACP] + CO2 [RHEA:41916]
  (3R)-hydroxybutanoyl-[ACP] = (2E)-butenoyl-[ACP] + H2O [RHEA:41808]
  3-oxooctanoyl-[ACP] + NADPH + H(+) = (3R)-hydroxyoctanoyl-[ACP] + NADP(+) [RHEA:41840]
  (3R)-hydroxytetradecanoyl-[ACP] = (2E)-tetradecenoyl-[ACP] + H2O [RHEA:41892]
  acetyl-[ACP] + malonyl-[ACP] + H(+) = 3-oxobutanoyl-[ACP] + holo-[ACP] + CO2 [RHEA:41800]
  3-oxotetradecanoyl-[ACP] + NADPH + H(+) = (3R)-hydroxytetradecanoyl-[ACP] + NADP(+) [RHEA:41888]
  3-oxododecanoyl-[ACP] + NADPH + H(+) = (3R)-hydroxydodecanoyl-[ACP] + NADP(+) [RHEA:41872]
  (2E)-tetradecenoyl-[ACP] + NADPH + H(+) = tetradecanoyl-[ACP] + NADP(+) [RHEA:41896]
  (2E)-octenoyl-[ACP] + NADPH + H(+) = octanoyl-[ACP] + NADP(+) [RHEA:41848]
  (3R)-hydroxyoctadecanoyl-[ACP] = (2E)-octadecenoyl-[ACP] + H2O [RHEA:41924]
  (2E)-decenoyl-[ACP] + NADPH + H(+) = decanoyl-[ACP] + NADP(+) [RHEA:41864]
  (2E)-dodecenoyl-[ACP] + NADPH + H(+) = dodecanoyl-[ACP] + NADP(+) [RHEA:41880]
  hexadecanoyl-[ACP] + H2O = hexadecanoate + holo-[ACP] + H(+) [RHEA:41932]
  holo-[ACP] + acetyl-CoA = acetyl-[ACP] + CoA [RHEA:41788]
  tetradecanoyl-[ACP] + H2O = tetradecanoate + holo-[ACP] + H(+) [RHEA:30123]
  (2E)-octadecenoyl-[ACP] + NADPH + H(+) = octadecanoyl-[ACP] + NADP(+) [RHEA:41928]
  3-oxooctadecanoyl-[ACP] + NADPH + H(+) = (3R)-hydroxyoctadecanoyl-[ACP] + NADP(+) [RHEA:41920]
  (2E)-hexenoyl-[ACP] + NADPH + H(+) = hexanoyl-[ACP] + NADP(+) [RHEA:41832]
  (2E)-hexadecenoyl-[ACP] + NADPH + H(+) = hexadecanoyl-[ACP] + NADP(+) [RHEA:41912]
Member: [acyl-carrier-protein] S-malonyltransferase (EC 2.3.1.39). Genes: Mcat (ORISOL_R08415, A0A7K6DBE3)
  holo-[ACP] + malonyl-CoA = malonyl-[ACP] + CoA [RHEA:41792]
Member: very-long-chain (3R)-3-hydroxyacyl-CoA dehydratase (EC 4.2.1.134). Genes: Hacd4 (ORISOL_R09983, A0A7K6CQD1), Hacd1 (ORISOL_R09182, A0A7K6CV62), Hacd2 (ORISOL_R06286, A0A7K6D3R0), Hacd3 (ORISOL_R02871, A0A7K6D5Q3)
  a very-long-chain (3R)-3-hydroxyacyl-CoA = a very-long-chain (2E)-enoyl-CoA + H2O [RHEA:45812]
  (3R)-hydroxyhexadecanoyl-CoA = (2E)-hexadecenoyl-CoA + H2O [RHEA:39159]
